MapMan bin: RNA biosynthesis > RNA polymerase II-dependent transcription > transcription co-activation > TFIId complex > component TAF15
Species: Eucalyptus grandis
Database: MapMan bin assignment (PLAZA 5.0)
Identifier: 15.3.4.2.10
Parent bin: RNA biosynthesis > RNA polymerase II-dependent transcription > transcription co-activation > TFIId complex

Genes assigned to this bin (1):
- LOC104453995 (transcription initiation factor TFIID subunit 15)
